AGORA2 Slackia faecicanis DSM 17537: Glycolysis/gluconeogenesis
Organism: Slackia faecicanis DSM 17537
17 reactions and 12 genes.

1. Aldehyde Dehydrogenase (Acetaldehyde, NAD) (ALDD2x), EC 1.2.1.3, 1.2.1.5
   Acetaldehyde + H2O + NAD+ → Acetate + 2 H+ + NADH  (cytosol)
   Genes: Slackia_faecicanis_DSM_17537__.RAST.CDS.21

2. Enolase (ENO), EC 4.2.1.11
   D-Glycerate 2-phosphate ⇌ H2O + Phosphoenolpyruvate  (cytosol)
   Genes: Slackia_faecicanis_DSM_17537__.RAST.CDS.1293

3. L-Lactate Dehydrogenase (LDH_L), EC 1.1.1.27
   L-lactate + NAD+ ⇌ H+ + NADH + Pyruvate  (cytosol)
   Genes: Slackia_faecicanis_DSM_17537__.RAST.CDS.198

4. Pyruvate,phosphate dikinase. (PPDK), EC 2.7.9.1
   ATP + phosphate + Pyruvate → AMP + H+ + Phosphoenolpyruvate + Diphosphate  (cytosol)
   Genes: Slackia_faecicanis_DSM_17537__.RAST.CDS.426

5. Phosphofructokinase (PFK_2), EC 2.7.1.11
   ATP + D-Tagatose 6-phosphate → ADP + H+ + D-Tagatose 1,6-biphosphate  (cytosol)
   Genes: Slackia_faecicanis_DSM_17537__.RAST.CDS.1628

6. Phosphoglycerate Mutase (PGM), EC 5.4.2.1, 5.4.2.11, 5.4.2.12
   D-Glycerate 2-phosphate ⇌ 3-Phospho-D-glycerate  (cytosol)
   Genes: Slackia_faecicanis_DSM_17537__.RAST.CDS.363

7. Phosphoglycerate Kinase (PGK), EC 2.7.2.3
   3-Phospho-D-glycerate + ATP ⇌ 3-Phospho-D-glyceroyl phosphate + ADP  (cytosol)
   Genes: Slackia_faecicanis_DSM_17537__.RAST.CDS.365

8. Glyceraldehyde-3-Phosphate Dehydrogenase (GAPD), EC 1.2.1.12, 1.2.1.59
   Glyceraldehyde 3-phosphate + NAD+ + phosphate ⇌ 3-Phospho-D-glyceroyl phosphate + H+ + NADH  (cytosol)
   Genes: Slackia_faecicanis_DSM_17537__.RAST.CDS.366

9. Phosphoglucomutase (PGMT), EC 5.4.2.2, 5.4.2.5, 5.4.2.8
   D-Glucose 1-phosphate ⇌ D-Glucose 6-phosphate  (cytosol)

10. alpha-D-Glucose 6-phosphate ketol-isomerase (G6PI), EC 5.3.1.9
   D-Glucose 6-phosphate ⇌ beta-D-glucose 6-phosphate  (cytosol)
   Genes: Slackia_faecicanis_DSM_17537__.RAST.CDS.1370

11. beta-D-Glucose 6-phosphate ketol-isomerase (G6PI3), EC 5.3.1.9
   beta-D-glucose 6-phosphate ⇌ D-Fructose 6-phosphate  (cytosol)
   Genes: Slackia_faecicanis_DSM_17537__.RAST.CDS.1370

12. Phosphofructokinase (PFK), EC 2.7.1.11
   ATP + D-Fructose 6-phosphate → ADP + D-Fructose 1,6-bisphosphate + H+  (cytosol)
   Genes: Slackia_faecicanis_DSM_17537__.RAST.CDS.1628

13. Fructose-Bisphosphate Aldolase (FBA), EC 4.1.2.13
   D-Fructose 1,6-bisphosphate ⇌ Dihydroxyacetone phosphate + Glyceraldehyde 3-phosphate  (cytosol)
   Genes: Slackia_faecicanis_DSM_17537__.RAST.CDS.1309

14. Triose-Phosphate Isomerase (TPI), EC 5.3.1.1
   Dihydroxyacetone phosphate ⇌ Glyceraldehyde 3-phosphate  (cytosol)
   Genes: Slackia_faecicanis_DSM_17537__.RAST.CDS.364

15. Fructose-Bisphosphatase (FBP), EC 3.1.3.11
   D-Fructose 1,6-bisphosphate + H2O → D-Fructose 6-phosphate + phosphate  (cytosol)
   Genes: Slackia_faecicanis_DSM_17537__.RAST.CDS.679

16. Glucose-6-Phosphate Isomerase (PGI), EC 5.3.1.9
   D-Glucose 6-phosphate ⇌ D-Fructose 6-phosphate  (cytosol)
   Genes: Slackia_faecicanis_DSM_17537__.RAST.CDS.1370

17. D-Glyceraldehyde:NAD+ Oxidoreductase Ec:1.2.1.3 (r0392)
   D-Glyceraldehyde + H2O + NAD+ ⇌ D-glycerate + 2 H+ + NADH  (cytosol)
   Genes: Slackia_faecicanis_DSM_17537__.RAST.CDS.21